Geranylgeranyldiphosphate biosynthesis II (plastidic)

Organism: Trifolium pratense
Source: Plant Reactome R-TPR-1119545; GO: geranylgeranyl diphosphate biosynthetic process (GO:0033386)

Inferred computationally, by protein orthology, from the curated rice pathway; names of forms and residue numbers follow that pathway's proteins.

Part of: Secondary metabolism

Steps:

Step 1: 3-phosphoshikimate 1-carboxyvinyltransferase
Equation: IPPP + FAPP => geranylgeranyl diphosphate + PPi
Location: plastid stroma
Catalyst: 3-phosphoshikimate 1-carboxyvinyltransferase, geranylgeranyl diphosphate synthase activity (EC 2.5.1.29)
Where:
  IPPP = isopentenyl diphosphate(3-)
  FAPP = 2-trans,6-trans-farnesyl diphosphate(3-)
  geranylgeranyl diphosphate = 2-trans,6-trans,10-trans-geranylgeranyl diphosphate
  3-phosphoshikimate 1-carboxyvinyltransferase = any of Tp57577_TGAC_v2_gene18871, Tp57577_TGAC_v2_gene2274

Participating genes (2): Tp57577_TGAC_v2_gene18871, Tp57577_TGAC_v2_gene2274